FAD biosynthesis in Symbiodinium necroappetens

Class: Cofactor biosynthesis. Proteins placed by automatic annotation (unreviewed entries).

Other members. Genes: ribCF (SNEC2469_LOCUS5736, A0A812M9E7), RIBF2 (SNEC2469_LOCUS20538, A0A812X102), ribF (SNEC2469_LOCUS20820, A0A812X9K6)
